Organism: Vermiphilus pyriformis, genome GCA_022559525.1 (Other_Bacteria); 1 of 8 orthologous groups of one pathway present.

- CysK, Cysteine synthase (COG0031; EC 2.5.1.47): KG892_01975 (UNE35768.1, 325 aa)
Not found in this genome: CysN (COG2895), MET3 (COG2046), CysC (COG0529), CysH (COG0175), CysJ (COG0369), CysI (COG0155), CysE (COG1045)

Pathway or system: Cysteine biosynthesis.
